IgSF CAM signaling - Carassius gibelio (silver crucian carp) (part 2 of 2)
KEGG pathway cgib04517
Organism: Carassius gibelio (silver crucian carp) (Eukaryotes > Animals > Fishes > Cypriniformes)
The steps and any description are KEGG's general ones. This genome's genes are matched to them by orthology.

## Genes
- 127972277: shaker-related potassium channel tsha2-like [K04879]
- kcna6a (128013722): potassium voltage-gated channel subfamily A member 6a [K04879]
- 127938590: kinase insert domain protein receptor [K05098; EC 2.7.10.1]
- 127938716: kinase insert domain protein receptor [K05098; EC 2.7.10.1]
- kdr (127983683): kinase insert domain protein receptor [K05098; EC 2.7.10.1]
- 127947250: neurotrophic tyrosine kinase, receptor type 3 [K05101; EC 2.7.10.1]
- ntrk3b (127962695): neurotrophic tyrosine kinase, receptor type 3 [K05101; EC 2.7.10.1]
- 128014143: neurotrophic tyrosine kinase, receptor type 3 [K05101; EC 2.7.10.1]
- 128017335: neurotrophic tyrosine kinase, receptor type 3 [K05101; EC 2.7.10.1]
- 128019874: interleukin-1 receptor accessory protein-like 1-A isoform X1 [K05170]
- 127973013: CD80 antigen [K05412]
- 127953281: brain-specific angiogenesis inhibitor 1-associated protein 2-like isoform X1 [K05627]
- baiap2b (127968927): brain-specific angiogenesis inhibitor 1-associated protein 2 isoform X1 [K05627]
- 127975438: brain-specific angiogenesis inhibitor 1-associated protein 2-like isoform X1 [K05627]
- 127946992: membrane-associated guanylate kinase, WW and PDZ domain-containing protein 2-like isoform X1 [K05629]
- 127967998: membrane-associated guanylate kinase, WW and PDZ domain-containing protein 1-like isoform X1 [K05631]
- 128022401: membrane-associated guanylate kinase, WW and PDZ domain-containing protein 1-like isoform X1 [K05631]
- 127961419: B-cadherin-like isoform X1 [K05689]
- cdh31 (127961420): B-cadherin [K05689]
- 128016583: B-cadherin-like isoform X1 [K05689]
- actb1 (127948615): actin, cytoplasmic 1 [K05692]
- 127952022: actin, cytoplasmic 1 [K05692]
- actb2 (127953834): actin, cytoplasmic 2 [K05692]
- 127986574: actin, cytoplasmic 1 isoform X1 [K05692]
- ptprfb (127951028): receptor-type tyrosine-protein phosphatase F isoform X1 [K05695; EC 3.1.3.48]
- ptprfa (127959355): protein tyrosine phosphatase receptor type Fa isoform X1 [K05695; EC 3.1.3.48]
- 128015253: receptor-type tyrosine-protein phosphatase F-like isoform X1 [K05695; EC 3.1.3.48]
- 128026610: receptor-type tyrosine-protein phosphatase F-like isoform X1 [K05695; EC 3.1.3.48]
- 127975018: tyrosine-protein phosphatase non-receptor type 6-like isoform X1 [K05697; EC 3.1.3.48]
- 128030587: tyrosine-protein phosphatase non-receptor type 6-like [K05697; EC 3.1.3.48]
- actn1 (127970110): alpha-actinin-1 isoform X1 [K05699]
- 127972946: alpha-actinin-4-like isoform X1 [K05699]
- 128026019: alpha-actinin-1 isoform X1 [K05699]
- 128029062: alpha-actinin-4 isoform X1 [K05699]
- 127968804: vinculin-like isoform X1 [K05700]
- vcla (127970313): vinculin a isoform X1 [K05700]
- 128025539: vinculin-like [K05700]
- 128026209: vinculin-like isoform X1 [K05700]
- 128031367: tyrosine-protein kinase fyna-like [K05703; EC 2.7.10.2]
- 127949404: integrin alpha-L-like [K05718]
- 127949421: integrin alpha-L-like [K05718]
- 127952380: integrin alpha-M-like isoform X1 [K05718]
- zmp:0000001082 (128018302): LOW QUALITY PROTEIN: integrin alpha-D [K05718]
- 127934554: integrin beta-1-A-like isoform X1 [K05719]
- itgb1a (127946447): integrin beta-1a isoform X1 [K05719]
- 127951055: integrin beta-1-like isoform X1 [K05719]
- 128013198: integrin beta-1-like isoform X1 [K05719]
- 127935309: focal adhesion kinase 1-like isoform X1 [K05725; EC 2.7.10.2]
- ptk2ab (127974942): focal adhesion kinase 1 isoform X1 [K05725; EC 2.7.10.2]
- 127979075: focal adhesion kinase 1-like isoform X1 [K05725; EC 2.7.10.2]
- 128031034: focal adhesion kinase 1-like isoform X1 [K05725; EC 2.7.10.2]
- 127977038: breast cancer anti-estrogen resistance protein 1-like isoform X1 [K05726]
- 127934577: tyrosine-protein kinase CSK [K05728; EC 2.7.10.4]
- 127947084: tyrosine-protein kinase CSK-like [K05728; EC 2.7.10.4]
- 127977718: tyrosine-protein kinase CSK-like isoform X1 [K05728; EC 2.7.10.4]
- 128014265: tyrosine-protein kinase CSK-like isoform X1 [K05728; EC 2.7.10.4]
- 127941786: guanine nucleotide exchange factor VAV2-like isoform X1 [K05730]
- 127949420: proto-oncogene vav-like isoform X1 [K05730]
- 127988382: p21-activated kinase 3 [K05733; EC 2.7.11.1]
- 128031449: serine/threonine-protein kinase PAK 6-like [K05735; EC 2.7.11.1]
- git1 (127972623): ARF GTPase-activating protein GIT1 isoform X1 [K05737]
- 128029153: ARF GTPase-activating protein GIT1-like isoform X1 [K05737]
- 127938957: actin-related protein 2/3 complex subunit 5-A-like [K05754]
- 127941772: actin-related protein 2/3 complex subunit 3-B-like [K05756]
- 127949647: radixin-like isoform X1 [K05762]
- 127957587: moesin-like isoform X1 [K05763]
- msnb (127971491): LOW QUALITY PROTEIN: moesin b [K05763]
- 128011994: moesin-like isoform X1 [K05763]
- 128026874: moesin-like [K05763]
- 127933379: uncharacterized protein LOC127933379 isoform X1 [K05856; EC 2.7.10.2]
- 127976081: tyrosine-protein kinase Lck-like [K05856; EC 2.7.10.2]
- 127934627: phosphatidylinositol phospholipase C, gamma-2 [K05859; EC 3.1.4.11]
- 127977584: phosphatidylinositol phospholipase C, gamma-2 [K05859; EC 3.1.4.11]
- 127951619: protein kinase C iota type-like [K06069; EC 2.7.11.13]
- lmo7a (127964820): LIM domain only protein 7 isoform X1 [K06084]
- 128019725: LOW QUALITY PROTEIN: LIM domain only protein 7-like [K06084]
- ssx2ipa (127951016): synovial sarcoma, X breakpoint 2 interacting protein a isoform X1 [K06085]
- 127987419: afadin- and alpha-actinin-binding protein-like isoform X1 [K06085]
- si:ch211-286b5.4 (128019372): afadin- and alpha-actinin-binding protein B isoform X1 [K06085]
- 128024522: afadin- and alpha-actinin-binding protein-like isoform X1 [K06085]
- 127970060: sorbin and SH3 domain containing protein 1 [K06086]
- 127957722: junctional adhesion molecule A-like [K06089]
- 127934281: partitioning defective 6 homolog alpha-like isoform X1 [K06093]
- 127935416: partitioning defective 6 homolog gamma-like [K06093]
- 127944535: partitioning defective 6 homolog beta-like [K06093]
- 127975054: partitioning defective 6 homolog gamma-like [K06093]
- 127977889: partitioning defective 6 homolog alpha-like [K06093]
- 127979550: partitioning defective 6 homolog gamma-like [K06093]
- pard6b (128011895): partitioning defective 6 homolog beta [K06093]
- 127963294: tight junction protein ZO-2-like isoform X1 [K06098]
- tjp2a (127966290): tight junction protein ZO-2a isoform X1 [K06098]
- 128018913: tight junction protein ZO-2-like isoform X1 [K06098]
- caska (127964298): peripheral plasma membrane protein CASK isoform X1 [K06103; EC 2.7.11.1]
- 128016098: peripheral plasma membrane protein CASK-like isoform X1 [K06103; EC 2.7.11.1]
- 127934639: spectrin beta chain, non-erythrocytic 4-like isoform X1 [K06115]
- sptbn5 (127976387): spectrin beta chain, non-erythrocytic 5 [K06115]
- 128011967: spectrin beta chain, non-erythrocytic 4-like [K06115]
- 128022006: spectrin beta chain, non-erythrocytic 1 isoform X1 [K06115]
- 127945931: 3-phosphoinositide dependent protein kinase-1 [K06276; EC 2.7.11.1]
- 127952379: 3-phosphoinositide dependent protein kinase-1 [K06276; EC 2.7.11.1]
- 127953250: 3-phosphoinositide dependent protein kinase-1 [K06276; EC 2.7.11.1]
- 128013271: 3-phosphoinositide dependent protein kinase-1 [K06276; EC 2.7.11.1]
- si:dkey-11f4.20 (127964557): uncharacterized protein si:dkey-11f4.20 [K06449]
- 127964558: hepatocyte cell adhesion molecule-like [K06449]
- si:ch211-132g1.1 (128012571): hepatocyte cell adhesion molecule isoform X1 [K06449]
- 128020357: T-cell surface antigen CD2-like [K06449]
- 127968703: integrin alpha-X-like isoform X1 [K06461]
- 127969167: integrin alpha-X-like [K06461]
- 127969333: integrin alpha-X-like [K06461]
- 128025060: integrin alpha-X-like isoform X1 [K06461]
- 128025061: integrin alpha-X-like [K06461]
- 128025062: integrin alpha-M-like [K06461]
- 127964358: integrin beta-2-like [K06464]
- itgb2 (128020105): integrin beta-2 [K06464]
- si:dkey-1h24.6 (127948532): CD28 antigen [K06470]
- 128015464: CD28 antigen [K06470]
- 127964762: integrin alpha-4-like [K06483]
- 128020130: integrin alpha-4-like [K06483]
- 127945123: integrin alpha-5-like [K06484]
- 128011333: integrin alpha-5-like [K06484]
- 127941933: neural cell adhesion molecule 1-like isoform X1 [K06491]
- 127948947: neural cell adhesion molecule 2-like [K06491]
- ncam2b (127965504): neural cell adhesion molecule 2 isoform X1 [K06491]
- ncam1b (127972493): neural cell adhesion molecule 1b isoform X1 [K06491]
- 127985738: neural cell adhesion molecule 1-like isoform X1 [K06491]
- 128014099: neural cell adhesion molecule 2-like isoform X1 [K06491]
- 128019989: neural cell adhesion molecule 2-like isoform X1 [K06491]
- 128029304: neural cell adhesion molecule 1-like isoform X1 [K06491]
- 127947213: integrin beta-3-like [K06493]
- itgb3a (127953626): integrin beta-3a [K06493]
- 127969468: integrin beta-3-like [K06493]
- 128025295: LOW QUALITY PROTEIN: integrin beta-3-like [K06493]
- 127962020: CD48 antigen-like isoform X1 [K06511]
- 127974389: nectin-2-like isoform X1 [K06531]
- 128013631: CD226 antigen-like isoform X1 [K06567]
- 127942199: poliovirus receptor-related protein 3 [K06592]
- si:ch211-222f23.6 (127965106): poliovirus receptor-related protein 3 [K06592]
- nectin3a (127973149): poliovirus receptor-related protein 3 [K06592]
- 127985932: poliovirus receptor-related protein 3 [K06592]
- 128029371: poliovirus receptor-related protein 3 [K06592]
- 128017269: nectin-4-like isoform X1 [K06593]
- 128018156: nectin-4-like [K06593]
- 127957706: tyrosine-protein kinase ABL1-like isoform X1 [K06619; EC 2.7.10.2]
- abl1 (127992700): tyrosine-protein kinase ABL1 isoform X1 [K06619; EC 2.7.10.2]
- 128013193: neuropilin-1a isoform X1 [K06724]
- 127938492: cadherin-2-like [K06736]
- zmp:0000000625 (127950437): cadherin-2 [K06736]
- 127984103: cadherin-2 [K06736]
- 128029012: roundabout homolog 1-like isoform X1 [K06753]
- 127972426: roundabout homolog 2-like isoform X1 [K06754]
- 128029011: roundabout homolog 2-like isoform X1 [K06754]
- 127968445: neurofascin-like isoform X1 [K06757]
- 127947387: contactin-1a-like [K06759]
- cntn1b (127956220): contactin 1b [K06759]
- 128014651: contactin-1a-like [K06759]
- 127968443: contactin-2-like [K06760]
- 128022349: contactin-2-like [K06760]
- 127949172: receptor-type tyrosine-protein phosphatase S-like [K06777; EC 3.1.3.48]
- 127962334: receptor-type tyrosine-protein phosphatase delta-like isoform X1 [K06777; EC 3.1.3.48]
- 127964099: receptor-type tyrosine-protein phosphatase S-like isoform X1 [K06777; EC 3.1.3.48]
- 128017574: receptor-type tyrosine-protein phosphatase delta-like isoform X1 [K06777; EC 3.1.3.48]
- 127938904: receptor-type tyrosine-protein phosphatase S-like [K06778; EC 3.1.3.48]
- 127942690: receptor-type tyrosine-protein phosphatase S-like isoform X1 [K06778; EC 3.1.3.48]
- ptprsb (127950946): receptor-type tyrosine-protein phosphatase S isoform X1 [K06778; EC 3.1.3.48]
- 127987450: receptor-type tyrosine-protein phosphatase S-like isoform X1 [K06778; EC 3.1.3.48]
- 127941763: cell adhesion molecule 1-like isoform X1 [K06781]
- 128021107: roundabout homolog 4-like isoform X1 [K06784]
- 127934531: CXADR-like membrane protein [K06789]
- slit1b (127943022): slit homolog 1b [K06838]
- 127970042: slit homolog 1 protein-like [K06838]
- 128026538: slit homolog 1 protein-like [K06838]
- slit2 (127949357): slit homolog 2 protein isoform X1 [K06839]
- 127954792: slit homolog 2 protein-like isoform X1 [K06839]
- 127945400: netrin-1-like [K06843]
- 127945839: netrin-3-like [K06843]
- 127951763: netrin-1-like [K06843]
- ntn1a (127959281): netrin-1a isoform X1 [K06843]
- 128013536: netrin-3-like [K06843]
- 128015508: netrin-1-like [K06843]
- 127971647: slit homolog 3 protein-like [K06850]
- 128027348: slit homolog 3 protein-like [K06850]
- foxo1b (127966435): forkhead box protein O1-B [K07201]
- foxo1a (127972238): forkhead box protein O1-A isoform X1 [K07201]
- 128021100: forkhead box protein O1-B-like [K07201]
- 128029433: forkhead box protein O1-A-like [K07201]
- 127944735: tyrosine-protein phosphatase non-receptor type 11-like isoform X1 [K07293; EC 3.1.3.48]
- 127966546: tyrosine-protein phosphatase non-receptor type 11-like [K07293; EC 3.1.3.48]
- ptpn11b (128011470): tyrosine-protein phosphatase non-receptor type 11b isoform X1 [K07293; EC 3.1.3.48]
- ptpn11a (128020834): tyrosine-protein phosphatase non-receptor type 11 [K07293; EC 3.1.3.48]
- 128028898: cytoplasmic protein NCK1-like [K07365]
- 127944850: tubulin alpha-1A chain isoform X1 [K07374]
- 127944851: tubulin alpha-1B chain [K07374]
- tuba8l2 (127949193): tubulin, alpha 8 like 2 [K07374]
- 127959657: tubulin alpha-1A chain-like [K07374]
- 127964098: tubulin alpha-8 chain-like [K07374]
- 127965172: tubulin alpha chain-like [K07374]
- 127967892: tubulin alpha-1A chain-like [K07374]
- 127967893: tubulin alpha-1B chain-like [K07374]
- tuba4l (127970396): tubulin, alpha 4 like [K07374]
- 127993992: tubulin alpha chain-like [K07374]
- 128011818: tubulin alpha-1A chain isoform X1 [K07374]
- 128011819: tubulin alpha chain-like [K07374]
- 128015345: tubulin alpha chain [K07374]
- 128018566: tubulin alpha chain, testis-specific-like isoform X1 [K07374]
- 128019625: tubulin alpha chain-like [K07374]
- 128019626: tubulin alpha-1D chain-like [K07374]
- 128020776: tubulin alpha chain, testis-specific-like [K07374]
- 128026501: tubulin alpha-8 chain-like [K07374]
- 127945827: tubulin beta-5 chain-like [K07375]
- tubb2 (127951017): tubulin beta-2A chain isoform X1 [K07375]
- 127952860: tubulin beta-4B chain-like [K07375]
- tubb4bl (127953638): tubulin beta-4B chain [K07375]
- tubb4ba (127958079): beta-tubulin family protein [K07375]
- 127960095: tubulin beta chain-like [K07375]
- 127963554: tubulin beta-1 chain-like [K07375]
- tubb4bb (127970971): tubulin beta-4b chain [K07375]
- 128006545: tubulin beta-4B chain isoform X1 [K07375]
- tubb6 (128013445): tubulin, beta 6 class V [K07375]
- 128015940: tubulin beta chain-like [K07375]
- 128018075: tubulin beta-4B chain-like isoform X1 [K07375]
- 128018310: tubulin beta-1 chain [K07375]
- 128024548: tubulin beta chain-like [K07375]
- 128027678: tubulin beta-4B chain-like [K07375]
- 128030732: tubulin beta chain isoform X1 [K07375]
- nlgn4xa (127948338): neuroligin 4 X-linked a [K07378]
- nlgn3b (127957538): neuroligin-3b [K07378]
- nlgn2a (127961645): neuroligin-2a isoform X1 [K07378]
- 128026143: netrin receptor UNC5B-b-like isoform X1 [K07521]
- 127946689: leucine-rich repeat-containing protein 4C-like [K07523]
- 128016601: leucine-rich repeat-containing protein 4C-like [K07523]
- 127934328: SLIT-ROBO Rho GTPase-activating protein 1-like isoform X1 [K07526]
- 128015813: SLIT-ROBO Rho GTPase-activating protein 3 isoform X1 [K07526]
- 127956746: ras-related protein Rap-1b [K07836]
- 127974411: ras-related protein Rap-1b [K07836]
- 127933331: ADP-ribosylation factor 6 [K07941]
- arf6a (127938888): ADP-ribosylation factor 6a [K07941]
- arf6b (127976727): ADP-ribosylation factor 6b [K07941]
- 127983966: ADP-ribosylation factor 6-like [K07941]
- 128026900: SH2 domain-containing protein 1A-like [K07990]
- 127938418: ezrin-like [K08007]
- ezra (127976719): ezrin a isoform X1 [K08007]
- ezrb (127984209): ezrin b [K08007]
- 128031405: radixin-like isoform X1 [K08007]
- 127960013: rap guanine nucleotide exchange factor 2-like isoform X1 [K08018]
- 127946643: receptor-type tyrosine-protein phosphatase gamma-like isoform X1 [K08114; EC 3.1.3.48]
- ptprz1b (127956829): receptor-type tyrosine-protein phosphatase zeta isoform X1 [K08114; EC 3.1.3.48]
- 127978584: receptor-type tyrosine-protein phosphatase zeta-like isoform X1 [K08114; EC 3.1.3.48]
- 128013702: receptor-type tyrosine-protein phosphatase zeta-like isoform X1 [K08114; EC 3.1.3.48]
- 127934877: triple functional domain protein-like isoform X1 [K08810; EC 2.7.11.1]
- 127973324: ankyrin-2-like isoform X1 [K09255]
- 127969570: ankyrin-3-like isoform X1 [K09259]
- 127942115: myosin-9-like isoform X1 [K10352]
- 127952501: myosin-9-like isoform X1 [K10352]
- 127959735: myosin-9-like [K10352]
- myh11a (127960118): myosin-11a isoform X1 [K10352]
- 127960237: myosin-10 isoform X1 [K10352]
- 128015362: myosin-10-like isoform X1 [K10352]
- 128016113: myosin-11-like isoform X1 [K10352]
- 128016114: myosin-9-like [K10352]
- 127942009: dynein light chain 2, cytoplasmic [K10418]
- 127963702: dynein light chain 1, cytoplasmic-like [K10418]
- dynll2a (127972653): dynein, light chain, LC8-type 2a [K10418]
- dynll2b (127985686): dynein, light chain, LC8-type 2b [K10418]
- 128019056: dynein light chain 1, cytoplasmic [K10418]
- 128029347: dynein light chain 2, cytoplasmic-like isoform X1 [K10418]
- 127944832: myosin light polypeptide 6 isoform X1 [K12751]
- 127971092: myosin light polypeptide 6-like isoform X1 [K12751]
- 128011706: myosin light polypeptide 6 isoform X1 [K12751]
- 128015752: myosin light polypeptide 6-like isoform X1 [K12751]
- 127944925: myosin regulatory light polypeptide 9-like [K12755]
- myl9b (127959852): myosin regulatory light polypeptide 9b [K12755]
- myl9a (128011069): myosin regulatory light polypeptide 9 [K12755]
- 128015286: myosin regulatory light polypeptide 9-like [K12755]
- 127946595: myosin regulatory light chain 2, smooth muscle minor isoform-like [K12757]
- 127951521: myosin regulatory light chain 2, smooth muscle minor isoform-like [K12757]
- 127961475: myosin regulatory light chain 2, smooth muscle minor isoform-like [K12757]
- 128016437: myosin regulatory light chain 2, smooth muscle minor isoform-like [K12757]
- 128030081: myosin regulatory light chain 2, smooth muscle minor isoform [K12757]
- cd2ap (127938426): CD2-associated protein isoform X1 [K13738]
- 127983990: CD2-associated protein-like isoform X1 [K13738]
- 127993266: CD2-associated protein-like isoform X1 [K13738]
- 128015755: regulating synaptic membrane exocytosis protein 1-like isoform X1 [K15291]
- erc1a (128014308): ELKS/Rab6-interacting/CAST family member 1a [K16072]
- 127933487: leucine-rich repeat and fibronectin type-III domain-containing protein 5-like [K16358]
- 127938270: leucine-rich repeat and fibronectin type-III domain-containing protein 5-like [K16358]
- 127984080: leucine-rich repeat and fibronectin type-III domain-containing protein 5-like [K16358]
- 127945836: leucine-rich repeat-containing protein 4B-like isoform X1 [K16360]
- 127961601: ras GTPase-activating-like protein IQGAP1 [K16848]
- 128017762: ras GTPase-activating-like protein IQGAP1 [K16848]
- actr2a (127949019): actin-related protein 2-A [K17260]
- actr2b (127970180): actin-related protein 2-B [K17260]
- zgc:101810 (128017424): actin-related protein 2-B [K17260]
- 128020822: actin-related protein 2-A [K17260]
- 128026510: actin-related protein 2-B-like [K17260]
- 127935929: myelin basic protein-like isoform X1 [K17269]
- 127974555: myelin basic protein-like [K17269]
- 127974556: myelin basic protein-like [K17269]
- 128030072: myelin basic protein-like [K17269]
- 128030073: myelin basic protein-like [K17269]
- prkcq (127956629): protein kinase C theta type [K18052; EC 2.7.11.13]
- 127942659: podocin-like [K18268]
- 127987057: podocin-like [K18268]
- 127933865: actin-related protein 3-like [K18584]
- 127964996: actin-related protein 3-like [K18584]
- actr3b (128013687): actin-related protein 3B [K18584]
- 128020040: actin-related protein 3 [K18584]
- 128021572: actin-related protein 3-like [K18584]
- prkcba (127948834): classical protein kinase C beta type [K19662; EC 2.7.11.13]
- 127950904: classical protein kinase C beta type [K19662; EC 2.7.11.13]
- 127952901: classical protein kinase C beta type [K19662; EC 2.7.11.13]
- 127985525: classical protein kinase C beta type [K19662; EC 2.7.11.13]
- prkcg (127974293): classical protein kinase C gamma type [K19663; EC 2.7.11.13]
- 128029992: classical protein kinase C gamma type [K19663; EC 2.7.11.13]
- mtss1 (127959205): protein MTSS 1 isoform X1 [K20128]
- mtss1la (127977610): MTSS I-BAR domain containing 2a isoform X1 [K20128]
- 128015953: protein MTSS 2-like isoform X1 [K20128]
- si:dkeyp-9d4.3 (127948746): caskin-1 isoform X1 [K21952]
- caskin1 (127952896): caskin-1 isoform X1 [K21952]
- 127969145: caskin-2-like isoform X1 [K21952]
- 128004261: spectrin beta chain, non-erythrocytic 1-like isoform X1 [K23932]
- nphs1 (128028566): nephrin [K24496]
- 127995502: SLIT and NTRK-like protein 1 [K25832]
- 127934214: SLIT and NTRK-like protein 3 [K25834]
- 128020254: SLIT and NTRK-like protein 5 [K25836]
- 127972291: SLIT and NTRK-like protein 6 [K25837]
- 127996135: SLIT and NTRK-like protein 6 [K25837]
- kirrel1b (127951186): kin of IRRE-like protein 1b isoform X1 [K25874]
- 127962217: kin of IRRE-like protein 1 isoform X1 [K25874]
- kirrel3a (127966433): kin of IRRE-like protein 3 isoform X1 [K25874]
- 127977519: kin of IRRE-like protein 3 isoform X1 [K25874]
- 128020948: kin of IRRE-like protein 3 [K25874]
- 128028978: kin of IRRE-like protein 1 [K25874]
- 127963333: leucine-rich repeat transmembrane neuronal protein 4-like [K28622]
- 127963696: leucine-rich repeat transmembrane neuronal protein 4-like isoform X1 [K28622]
- 127966091: leucine-rich repeat transmembrane neuronal protein 4-like [K28622]
- 127966341: leucine-rich repeat transmembrane neuronal protein 4-like [K28622]
- 128018985: leucine-rich repeat transmembrane neuronal protein 4 isoform X1 [K28622]
- lrrtm4l2 (128018989): leucine-rich repeat transmembrane neuronal protein 4 isoform X1 [K28622]
- 128021322: leucine-rich repeat transmembrane neuronal protein 4-like [K28622]
- 128021332: leucine-rich repeat transmembrane neuronal protein 4-like isoform X1 [K28622]
